Organism: Capsicum annuum
Source: MapMan bin assignment (PLAZA 5.0)

Nicotinate transporter (2):
CAN.G790.2, CAN.G1124.6

Organic cation transporter (7):
CAN.G162.137, CAN.G1124.6, CAN.G774.43, CAN.G162.138, CAN.G294.12, CAN.G1310.10, CAN.G162.136

MapMan bin: Solute transport > carrier-mediated transport > MFS superfamily > OCT family
Identifier: 24.2.2.3
Parent bin: Solute transport > carrier-mediated transport > MFS superfamily
Child terms with annotated genes: Solute transport > carrier-mediated transport > MFS superfamily > OCT family > nicotinate transporter (NiaP) (2); Solute transport > carrier-mediated transport > MFS superfamily > OCT family > organic cation transporter (OCT) (7)
